Biotin biosynthesis in Sphingomonas lacunae

Class: Cofactor biosynthesis. Proteins placed by automatic annotation (unreviewed entries).

Sub-pathway: biotin from 7,8-diaminononanoate
Step 2 of 2: biotin synthase (EC 2.8.1.6). Genes: bioB (GV829_12135, A0A6M4AVI5)
  (4R,5S)-dethiobiotin + (sulfur carrier)-SH + 2 reduced [2Fe-2S]-[ferredoxin] + 2 S-adenosyl-L-methionine = (sulfur carrier)-H + biotin + 2 5'-deoxyadenosine + 2 L-methionine + 2 oxidized [2Fe-2S]-[ferredoxin] [RHEA:22060]
